Pathway: Tryptophan metabolism - Latilactobacillus parasakei 5-91
KEGG pathway lpae00380
Organism: Latilactobacillus parasakei 5-91
The steps and any description are KEGG's general ones. This genome's genes are matched to them by orthology.
Only part of this genome's gene assignments is listed here.
Class: Metabolism > Amino acid metabolism

## Reactions
  2-Oxoadipate => Glutaryl-CoA. 2-Oxoadipate + CoA + NAD+ <=> Glutaryl-CoA + CO2 + NADH + H+ (R01933, EC 1.2.1.-). Catalysed by dihydrolipoyl dehydrogenase: lpdA (ACPBEH_01015).
